Organism: Utricularia gibba
Source: MapMan bin assignment (PLAZA 5.0)

Genes assigned to this bin (19):
unitig_0.g1031 unitig_0.g2011 unitig_26.g9248 unitig_32.g11062 unitig_37.g12174 unitig_578.g15761 unitig_62.g23078 unitig_744.g24548 unitig_746.g26774 unitig_747.g21636 unitig_748.g6982 unitig_748.g7612 unitig_749.g13600 unitig_8.g3327 unitig_8.g3560 unitig_8.g3852 unitig_899.g15205 unitig_899.g15504 unitig_92.g28170

MapMan bin: Protein modification > phosphorylation > AGC protein kinase superfamily > protein kinase (AGC-VIII)
Identifier: 18.4.6.5
Parent bin: Protein modification > phosphorylation > AGC protein kinase superfamily
